Flagellar assembly - Roseburia faecis
KEGG pathway rfc02040
Organism: Roseburia faecis (Prokaryotes > Bacteria > Clostridia > Roseburia)
The steps and any description are KEGG's general ones. This genome's genes are matched to them by orthology.
Class: Cellular Processes > Cell motility

[Genes]
  fliE (ACIRUI_02450): (GenBank) flagellar hook-basal body complex protein FliE [K02408]
  ACIRUI_02455: flagellar M-ring protein FliF C-terminal domain-containing protein [K02409]
  fliG (ACIRUI_02460): (GenBank) flagellar motor switch protein FliG [K02410]
  ACIRUI_02465: FliH/SctL family protein [K02411]
  fliI (ACIRUI_02470): (GenBank) flagellar protein export ATPase FliI [K02412; EC 7.4.2.8]
  fliJ (ACIRUI_02475): (GenBank) flagellar export protein FliJ [K02413]
  ACIRUI_02485: flagellar hook-length control protein FliK [K02414]
  fliM (ACIRUI_02520): (GenBank) flagellar motor switch protein FliM [K02416]
  fliY (ACIRUI_02525): (GenBank) flagellar motor switch phosphatase FliY [K02417]
  ACIRUI_06220: chemotaxis protein CheC [K02417]
  ACIRUI_02530: flagellar biosynthetic protein FliO [K02418]
  fliP (ACIRUI_02535): (GenBank) flagellar type III secretion system pore protein FliP [K02419]
  fliQ (ACIRUI_02540): (GenBank) flagellar biosynthesis protein FliQ [K02420]
  fliR (ACIRUI_02545): (GenBank) flagellar biosynthetic protein FliR [K02421]
  flhA (ACIRUI_02555): (GenBank) flagellar biosynthesis protein FlhA [K02400]
  flhB (ACIRUI_02550): (GenBank) flagellar biosynthesis protein FlhB [K02401]
  flgB (ACIRUI_02440): (GenBank) flagellar basal body rod protein FlgB [K02387]
  flgC (ACIRUI_02445): (GenBank) flagellar basal body rod protein FlgC [K02388]
  ACIRUI_02500: flagellar hook protein FlgE [K02390]
  ACIRUI_08685: flagellar hook-basal body protein [K02391]
  ACIRUI_08680: flagellar hook-basal body protein [K02392]
  ACIRUI_10250: flagellin [K02406]
  ACIRUI_10415: flagellin [K02406]
  ACIRUI_13465: flagellin [K02406]
  ACIRUI_15295: flagellin [K02406]
  fliD (ACIRUI_13980): (GenBank) flagellar filament capping protein FliD [K02407]
  fliS (ACIRUI_13985): (GenBank) flagellar export chaperone FliS [K02422]
  ACIRUI_02505: motility protein A [K02556]
  ACIRUI_02510: flagellar motor protein MotB [K02557]
  flgM (ACIRUI_13940): (GenBank) flagellar biosynthesis anti-sigma factor FlgM [K02398]
  rpoD (ACIRUI_00210): (GenBank) RNA polymerase sigma factor RpoD [K03086]
  rpoD (ACIRUI_03705): (GenBank) RNA polymerase sigma factor RpoD [K03086]
  ACIRUI_02605: FliA/WhiG family RNA polymerase sigma factor [K02405]
